Pathway: Ribosome - Pyrus communis (pear)
KEGG pathway pcox03010
Organism: Pyrus communis (pear) (Eukaryotes > Plants > Eudicots > Rose family)
Projected from a reference pathway through KEGG orthologs, so not all of it need apply to this organism.
Only part of this genome's gene assignments is listed here.
Class: Genetic Information Processing > Translation

Genes:
* 137711806: 18S ribosomal RNA [K01979]
* 137711807: 18S ribosomal RNA [K01979]
* 137724097: 18S ribosomal RNA [K01979]
* 137724117: 18S ribosomal RNA [K01979]
* 137724118: 18S ribosomal RNA [K01979]
* 137724121: 18S ribosomal RNA [K01979]
* 137724138: 18S ribosomal RNA [K01979]
* 137724139: 18S ribosomal RNA [K01979]
* 137724140: 18S ribosomal RNA [K01979]
* 137724141: 18S ribosomal RNA [K01979]
* 137724145: 18S ribosomal RNA [K01979]
* 137724148: 18S ribosomal RNA [K01979]
* 137724153: 18S ribosomal RNA [K01979]
* 137724156: 18S ribosomal RNA [K01979]
* 137724157: 18S ribosomal RNA [K01979]
* 137724163: 18S ribosomal RNA [K01979]
* 137724166: 18S ribosomal RNA [K01979]
* 137724253: 18S ribosomal RNA [K01979]
* 137724257: 18S ribosomal RNA [K01979]
* 137724258: 18S ribosomal RNA [K01979]
* 137724260: 18S ribosomal RNA [K01979]
* 137724274: 18S ribosomal RNA [K01979]
* 137724291: 18S ribosomal RNA [K01979]
* 137738547: 18S ribosomal RNA [K01979]
* 137738550: 18S ribosomal RNA [K01979]
* 137738551: 18S ribosomal RNA [K01979]
* 137738553: 18S ribosomal RNA [K01979]
* 137738554: 18S ribosomal RNA [K01979]
* 137738558: 18S ribosomal RNA [K01979]
* 137738559: 18S ribosomal RNA [K01979]
* 137738564: 18S ribosomal RNA [K01979]
* 137738568: 18S ribosomal RNA [K01979]
* 137738572: 18S ribosomal RNA [K01979]
* 137724203: 28S ribosomal RNA [K01982]
* 137711750: 5.8S ribosomal RNA [K01986]
* 137724094: 5.8S ribosomal RNA [K01986]
* 137724105: 5.8S ribosomal RNA [K01986]
* 137724109: 5.8S ribosomal RNA [K01986]
* 137724114: 5.8S ribosomal RNA [K01986]
* 137724135: 5.8S ribosomal RNA [K01986]
* 137724225: 5.8S ribosomal RNA [K01986]
* 137724227: 5.8S ribosomal RNA [K01986]
* 137724235: 5.8S ribosomal RNA [K01986]
* 137724241: 5.8S ribosomal RNA [K01986]
* 137724242: 5.8S ribosomal RNA [K01986]
* 137724246: 5.8S ribosomal RNA [K01986]
* 137724250: 5.8S ribosomal RNA [K01986]
* 137724273: 5.8S ribosomal RNA [K01986]
* 137724279: 5.8S ribosomal RNA [K01986]
* 137738488: 5.8S ribosomal RNA [K01986]
* 137748154: large ribosomal subunit protein uL1c-like [K02863]
* 137720589: large ribosomal subunit protein uL16-like [K02866]
* 137726109: large ribosomal subunit protein uL5-like [K02868]
* 137727343: large ribosomal subunit protein uL5z-like [K02868]
* 137715559: large ribosomal subunit protein uL11 [K02870]
* 137714957: large ribosomal subunit protein eL13z-like [K02873]
* 137725827: large ribosomal subunit protein uL14mz-like isoform X1 [K02874]
* 137727823: large ribosomal subunit protein uL14mz-like isoform X1 [K02874]
* 137724536: large ribosomal subunit protein eL14z-like [K02875]
* 137737142: large ribosomal subunit protein eL14z-like [K02875]
* 137710813: uncharacterized protein [K02881]
* 137737532: large ribosomal subunit protein uL18c-like isoform X1 [K02881]
* 137715503: large ribosomal subunit protein eL18y [K02883]
* 137729553: large subunit ribosomal protein L20 [K02887]
* 137712076: large ribosomal subunit protein eL21z/eL21y [K02889]
* 137711368: uncharacterized protein [K02890]
* 137713642: uncharacterized protein [K02890]
* 137714133: uncharacterized protein [K02890]
* 137744842: uncharacterized protein [K02897]
* 137712720: large ribosomal subunit protein uL24z [K02898]
* 137746966: large ribosomal subunit protein uL24z-like [K02898]
* 137720609: large subunit ribosomal protein L29 [K02904]
* 137748284: large ribosomal subunit protein uL3c-like [K02906]
* 137707763: large subunit ribosomal protein L30 [K02907]
* 137729489: large ribosomal subunit protein eL32z-like [K02912]
* 137736731: uncharacterized protein [K02913]
* 137731822: large ribosomal subunit protein eL34 [K02915]
* 137745727: large ribosomal subunit protein eL33w-like [K02917]
* 137734898: large ribosomal subunit protein uL29-like [K02918]
* 137746096: large subunit ribosomal protein L36 [K02919]
* 137733793: large ribosomal subunit protein eL43 [K02921]
* 137708103: large ribosomal subunit protein eL37x [K02922]
* 137717722: large ribosomal subunit protein eL37x-like [K02922]
* 137738634: large ribosomal subunit protein eL37x-like [K02922]
* 137737880: large ribosomal subunit protein eL38z/eL38y [K02923]
* 137722739: large ribosomal subunit protein uL3 [K02925]
* 137745130: ubiquitin-ribosomal protein eL40 fusion protein [K02927]
* 137722288: large ribosomal subunit protein uL4-like [K02930]
* 137730846: large ribosomal subunit protein uL4 [K02930]
* 137746632: large ribosomal subunit protein eL6z-like [K02934]
* 137712616: large ribosomal subunit protein eL8y-like [K02936]
* 137707822: large ribosomal subunit protein uL30z-like [K02937]
* 137731129: large ribosomal subunit protein uL30y-like [K02937]
* 137727296: large ribosomal subunit protein uL2x [K02938]
* 137733659: large ribosomal subunit protein uL10-like [K02941]
* 137724771: large ribosomal subunit protein P1y-like [K02942]
* 137728926: small subunit ribosomal protein S11 [K02948]
* 137716910: small ribosomal subunit protein uS17 [K02949]
* 137731575: small ribosomal subunit protein uS17 isoform X1 [K02949]
* 137731604: small ribosomal subunit protein uS17 [K02949]
* 137738369: small ribosomal subunit protein uS17-like [K02949]
* 137733873: small ribosomal subunit protein uS15 [K02953]
* 137715477: small subunit ribosomal protein S14 [K02954]
* 137736682: small ribosomal subunit protein uS19x-like [K02958]
* 137714770: small ribosomal subunit protein bS16m/bS16c-like [K02959]
* 137747327: small ribosomal subunit protein bS16m/bS16c-like isoform X1 [K02959]
* 137734731: small subunit ribosomal protein S19 [K02965]
* 137739815: small ribosomal subunit protein eS19x-like [K02966]
* 137715450: small ribosomal subunit protein bS20c-like [K02968]
* 137733746: small ribosomal subunit protein uS10y [K02969]
* 137740362: uncharacterized protein [K02970]
* 137722465: small ribosomal subunit protein eS24z [K02974]
* 137742414: small ribosomal subunit protein eS24z-like [K02974]
* 137712657: small ribosomal subunit protein eS28-like [K02979]
* 137739762: small ribosomal subunit protein eS28 [K02979]
* 137745322: small ribosomal subunit protein eS28-like [K02979]
* 137717549: small ribosomal subunit protein uS14z/uS14y/uS14x-like [K02980]
* 137725901: small ribosomal subunit protein uS14z/uS14y/uS14x [K02980]
* 137729830: small ribosomal subunit protein uS14z/uS14y/uS14x [K02980]
* 137741603: small ribosomal subunit protein uS5w-like [K02981]
* 137718243: small ribosomal subunit protein eS30z/eS30y/eS30x [K02983]
* 137733581: small ribosomal subunit protein uS3x [K02985]
* 137729955: small ribosomal subunit protein uS5c-like [K02988]
* 137712024: small ribosomal subunit protein eS7 [K02993]
* 137722495: small ribosomal subunit protein eS8 [K02995]
* 137737040: small ribosomal subunit protein eS8-like [K02995]
* 137722814: peptidyl-tRNA hydrolase ICT1 (large subunit ribosomal protein L58) [K15033; EC 3.1.1.29]
* 137729446: small ribosomal subunit protein mS33 [K17411]
* 137718405: uncharacterized protein [K17422]
* 137718067: large subunit ribosomal protein L43 [K17424]
* 137711623: large subunit ribosomal protein L47 [K17428]
* 137715919: large subunit ribosomal protein L54 [K17435]
* 137722559: small ribosomal subunit protein bTHXc-like [K19033]
* PSRP6 (137718193): 50S ribosomal protein 6 [K19035]
